# Multi-process regulation > RAM (Regulation of Ace2 and Morphogenesis) signalling > scaffold component (MO25)

Organism: Manihot esculenta
Source: MapMan bin assignment (MapMan store resource 540)

Genes assigned to this bin (5):
LOC110601270 LOC110601867 LOC110609779 LOC110612192 manes.s012600

Identifier: 27.12.4
Parent bin: Multi-process regulation > RAM (Regulation of Ace2 and Morphogenesis) signalling
